Phenylalanine, tyrosine and tryptophan biosynthesis in Pseudomonas koreensis
Subsystem of KBase model GCF_001605965.1, a genome-scale metabolic model of Pseudomonas koreensis. It holds 20 reactions and 27 genes.
The model file names no subsystems; reactions are grouped by the subsystem or pathway that their identifiers have in BiGG, VMH, KEGG or MetaCyc, so a group may be only a fragment of its pathway.

1. ATP:shikimate 3-phosphotransferase, EC 2.7.1.71
   ATP + Shikimate <=> ADP + H+ + 3-phosphoshikimate  (cytosol)
   Genes: AYO71_RS04805

2. Phosphoenolpyruvate:3-phosphoshikimate 5-O-(1-carboxyvinyl)-transferase, EC 2.5.1.19
   Phosphoenolpyruvate + 3-phosphoshikimate <=> Phosphate + 5-O--1-Carboxyvinyl-3-phosphoshikimate  (cytosol)
   Genes: AYO71_RS22380

3. 5-O-(1-Carboxyvinyl)-3-phosphoshikimate phosphate-lyase (chorismate-forming), EC 4.2.3.5
   5-O--1-Carboxyvinyl-3-phosphoshikimate => Phosphate + Chorismate  (cytosol)
   Genes: AYO71_RS11530

4. Chorismate pyruvate-lyase (amino-accepting), EC 4.1.3.27
   L-Glutamine + Chorismate => Pyruvate + L-Glutamate + H+ + Anthranilate  (cytosol)
   Genes: AYO71_RS27475 and AYO71_RS20850 and AYO71_RS27485 and AYO71_RS20855

5. N-(5-Phospho-D-ribosyl)anthranilate:pyrophosphate phosphoribosyl-transferase, EC 2.4.2.18
   Anthranilate + PRPP => PPi + H+ + N-5-phosphoribosyl-anthranilate  (cytosol)
   Genes: AYO71_RS27470

6. N-(5-Phospho-beta-D-ribosyl)anthranilate ketol-isomerase, EC 5.3.1.24
   N-5-phosphoribosyl-anthranilate <=> 1-(2-carboxyphenylamino)-1-deoxyribulose 5-phosphate  (cytosol)
   Genes: AYO71_RS12445

7. 1-(2-Carboxyphenylamino)-1-deoxy-D-ribulose-5-phosphate carboxy-lyase(cyclizing), EC 4.1.1.48
   H+ + 1-(2-carboxyphenylamino)-1-deoxyribulose 5-phosphate => H2O + CO2 + Indoleglycerol phosphate  (cytosol)
   Genes: AYO71_RS27465

8. (1S,2R)-1-C-(indol-3-yl)glycerol 3-phosphate D-glyceraldehyde-3-phosphate-lyase, EC 4.1.2.8, 4.2.1.20
   Indoleglycerol phosphate <=> Glyceraldehyde3-phosphate + indol  (cytosol)
   Genes: AYO71_RS03450 and AYO71_RS03445

9. L-serine hydro-lyase (adding indole; L-tryptophan-forming), EC 4.2.1.122, 4.2.1.20
   L-Serine + indol => H2O + L-Tryptophan  (cytosol)
   Genes: AYO71_RS03450 and AYO71_RS03445

10. Chorismate pyruvatemutase, EC 5.4.99.5
   Chorismate => Prephenate  (cytosol)
   Genes: AYO71_RS19400

11. Prephenate:NAD+ oxidoreductase(decarboxylating), EC 1.3.1.12
   NAD + Prephenate => NADH + CO2 + p-hydroxyphenylpyruvate  (cytosol)
   Genes: AYO71_RS22380

12. Prephenate:NADP+ oxidoreductase(decarboxylating), EC 1.3.1.13
   NADP + Prephenate => NADPH + CO2 + p-hydroxyphenylpyruvate  (cytosol)
   Genes: AYO71_RS22380

13. prephenate hydro-lyase (decarboxylating; phenylpyruvate-forming), EC 4.2.1.51, 4.2.1.91
   H+ + Prephenate => H2O + CO2 + Phenylpyruvate  (cytosol)
   Genes: AYO71_RS22390 or AYO71_RS20925

14. L-arogenate:2-oxoglutarate aminotransferase, EC 2.6.1.57, 2.6.1.78
   Oxaloacetate + Pretyrosine <=> L-Aspartate + Prephenate  (cytosol)
   Genes: AYO71_RS12320 or AYO71_RS22385

15. chorismate pyruvate-lyase (amino-accepting; anthranilate-forming), EC 4.1.3.27
   NH3 + Chorismate => H2O + Pyruvate + H+ + Anthranilate  (cytosol)
   Genes: AYO71_RS27475 and AYO71_RS20850 and AYO71_RS27485 and AYO71_RS20855

16. Shikimate:NADP+ 3-oxidoreductase, EC 1.1.1.25, 1.1.1.282
   NADP + Shikimate <=> NADPH + H+ + 3-Dehydroshikimate  (cytosol)
   Genes: AYO71_RS03070 or AYO71_RS26425 or AYO71_RS20110

17. Phosphoenolpyruvate:D-erythrose-4-phosphate C-(1-carboxyvinyl)transferase (phosphate hydrolysing, 2-carboxy-2-oxoethyl-forming), EC 2.5.1.54, 4.1.2.15
   H2O + Phosphoenolpyruvate + D-Erythrose4-phosphate => Phosphate + DAHP  (cytosol)
   Genes: AYO71_RS21860 and AYO71_RS21765 and AYO71_RS15075

18. 2-Dehydro-3-deoxy-D-arabino-heptonate 7-phosphate phosphate-lyase (cyclyzing), EC 4.2.3.4
   DAHP => Phosphate + 5-Dehydroquinate  (cytosol)
   Genes: AYO71_RS04810

19. 3-Dehydroquinate hydro-lyase, EC 4.2.1.10
   5-Dehydroquinate => H2O + 3-Dehydroshikimate  (cytosol)
   Genes: AYO71_RS26420 and AYO71_RS05880

20. Quinate:pyrroloquinoline-quinone 3-oxidoreductase, EC 1.1.5.8, 1.1.99.25
   Pyrroloquinoline-quinone + Quinate => 5-Dehydroquinate + PQQH2  (cytosol)
   Genes: AYO71_RS17085

Genes: AYO71_RS03450, AYO71_RS03445, AYO71_RS04805, AYO71_RS22380, AYO71_RS04810, AYO71_RS27475, AYO71_RS20850, AYO71_RS27485, AYO71_RS20855, AYO71_RS19400, AYO71_RS03070, AYO71_RS26425, AYO71_RS20110, AYO71_RS22390, AYO71_RS20925, AYO71_RS11530, AYO71_RS12320, AYO71_RS22385, AYO71_RS12445, AYO71_RS27470, AYO71_RS26420, AYO71_RS05880, AYO71_RS21860, AYO71_RS21765, AYO71_RS15075, AYO71_RS17085, AYO71_RS27465